Pathway: Monobactam biosynthesis - Shewanella psychromarinicola
KEGG pathway spsr00261
Organism: Shewanella psychromarinicola (Prokaryotes > Bacteria > other Gammaproteobacteria > Shewanella)
Projected from a reference pathway through KEGG orthologs, so not all of it need apply to this organism.
Class: Metabolism > Biosynthesis of other secondary metabolites

## Reactions
* L-Aspartate => 4-Phospho-L-aspartate. ATP + L-Aspartate <=> ADP + 4-Phospho-L-aspartate (R00480, EC 2.7.2.4). Catalysed by aspartate kinase: lysC (EGC80_01595); bifunctional aspartokinase / homoserine dehydrogenase 1: EGC80_10405; bifunctional aspartokinase / homoserine dehydrogenase 2: EGC80_07410.
* Sulfate => Adenylyl sulfate. ATP + Sulfate <=> Diphosphate + Adenylyl sulfate (R00529, EC 2.7.7.4). Catalysed by sulfate adenylyltransferase subunit 1: cysN (EGC80_00870); sulfate adenylyltransferase subunit 2: cysD (EGC80_00875).
* Pyruvate + L-Aspartate 4-semialdehyde => (2S,4S)-4-Hydroxy-2,3,4,5-tetrahydrodipicolinate. L-Aspartate 4-semialdehyde + Pyruvate <=> (2S,4S)-4-Hydroxy-2,3,4,5-tetrahydrodipicolinate + H2O (R10147, EC 4.3.3.7). Catalysed by 4-hydroxy-tetrahydrodipicolinate synthase: EGC80_17055.
* (2S,4S)-4-Hydroxy-2,3,4,5-tetrahydrodipicolinate => 2,3,4,5-Tetrahydrodipicolinate. 2,3,4,5-Tetrahydrodipicolinate + NAD+ + H2O <=> (2S,4S)-4-Hydroxy-2,3,4,5-tetrahydrodipicolinate + NADH + H+ (R04198, EC 1.17.1.8). Catalysed by 4-hydroxy-tetrahydrodipicolinate reductase: EGC80_21580.
* (2S,4S)-4-Hydroxy-2,3,4,5-tetrahydrodipicolinate => 2,3,4,5-Tetrahydrodipicolinate. 2,3,4,5-Tetrahydrodipicolinate + NADP+ + H2O <=> (2S,4S)-4-Hydroxy-2,3,4,5-tetrahydrodipicolinate + NADPH + H+ (R04199, EC 1.17.1.8). Catalysed by 4-hydroxy-tetrahydrodipicolinate reductase: EGC80_21580.

## Other genes on the map
* EGC80_19400: aspartate-semialdehyde dehydrogenase [K00133; EC 1.2.1.11]
